RNA processing > pre-mRNA splicing > U2-type-intron-specific major spliceosome > U2 small nuclear ribonucleoprotein particle (snRNP) > pre-mRNA splicing factor (SPF31)
Petunia axillaris, MapMan bin assignment (PLAZA 5.0)

Identifier: 16.2.1.2.7
Parent bin: RNA processing > pre-mRNA splicing > U2-type-intron-specific major spliceosome > U2 small nuclear ribonucleoprotein particle (snRNP)

Genes assigned to this bin (1):
- Peaxi162Scf00429g00211
